MapMan bin: Lipid metabolism > fatty acid metabolism > plastidial fatty acid synthase (ptFAS) system > acyl carrier protein (ptACP)
Species: Physcomitrium patens
Database: MapMan bin assignment (MapMan store resource 542)
Identifier: 5.1.4.1
Parent bin: Lipid metabolism > fatty acid metabolism > plastidial fatty acid synthase (ptFAS) system

Genes assigned to this bin (3):
- pp3c17_24100v3.1
- pp3c17_24230v3.1
- pp3c14_24710v3.1
